Glycogen biosynthesis in Novipirellula galeiformis

Class: Glycan biosynthesis. Proteins placed by automatic annotation (unreviewed entries).

Member: glucose-1-phosphate adenylyltransferase (EC 2.7.7.27). Genes: glgC_2 (Pla52o_34810, A0A5C6CEH9)
  alpha-D-glucose 1-phosphate + ATP + H(+) = ADP-alpha-D-glucose + diphosphate [RHEA:12120]
Member: starch synthase (EC 2.4.1.21). Genes: glgA_2 (Pla52o_44580, A0A5C6C7H4)
  [(1->4)-alpha-D-glucosyl](n) + ADP-alpha-D-glucose = [(1->4)-alpha-D-glucosyl](n+1) + ADP + H(+) [RHEA:18189]
Other members. Genes: glgB_3 (Pla52o_45060, A0A5C6C8X0), glgC_1 (Pla52o_26190, A0A5C6CG90), glgB_1 (Pla52o_19110, A0A5C6CHW1)
